Pathway: Monobactam biosynthesis - Thiothrix litoralis
KEGG pathway tlo00261
Organism: Thiothrix litoralis (Prokaryotes > Bacteria > other Gammaproteobacteria > Thiothrix)
Projected from a reference pathway through KEGG orthologs, so not all of it need apply to this organism.
Class: Metabolism > Biosynthesis of other secondary metabolites

Monobactams are beta-lactam antibiotics containing a monocyclic beta-lactam nucleus, which is structurally different from penicillin and cephalosporin core structures with another fused ring. This diagram shows biosynthesis of nocardicin A, a naturally occurring monobactam, via the pentapeptide formed by condensation of L-4-hydroxyphenylglycine (L-pHPG), L-arginine and L-serine. Other naturally occurring monobactams are also shown but the biosynthetic pathway is not yet fully characterized. Sulfazecin and other 3-aminomonobactamic acid derivatives are derived from serine or threonine, and tabtoxinine-beta-lactam is a phytotoxin. Aztreonam, a synthetic monobactam originally isolated as SQ 26,180 from Chromobacterium violaceum, is the first clinically used monobactam.

[Reactions]
  L-Aspartate => 4-Phospho-L-aspartate. ATP + L-Aspartate <=> ADP + 4-Phospho-L-aspartate (R00480, EC 2.7.2.4). Catalysed by aspartate kinase: J9253_03815.
  Sulfate => Adenylyl sulfate. ATP + Sulfate <=> Diphosphate + Adenylyl sulfate (R00529, EC 2.7.7.4). Catalysed by sulfate adenylyltransferase subunit 1: cysN (J9253_18535); sulfate adenylyltransferase subunit 2: cysD (J9253_18530); sulfate adenylyltransferase: J9253_15695, J9253_17370, sat (J9253_18115).
  Pyruvate + L-Aspartate 4-semialdehyde => (2S,4S)-4-Hydroxy-2,3,4,5-tetrahydrodipicolinate. L-Aspartate 4-semialdehyde + Pyruvate <=> (2S,4S)-4-Hydroxy-2,3,4,5-tetrahydrodipicolinate + H2O (R10147, EC 4.3.3.7). Catalysed by 4-hydroxy-tetrahydrodipicolinate synthase: J9253_17205.
  (2S,4S)-4-Hydroxy-2,3,4,5-tetrahydrodipicolinate => 2,3,4,5-Tetrahydrodipicolinate. 2,3,4,5-Tetrahydrodipicolinate + NAD+ + H2O <=> (2S,4S)-4-Hydroxy-2,3,4,5-tetrahydrodipicolinate + NADH + H+ (R04198, EC 1.17.1.8). Catalysed by 4-hydroxy-tetrahydrodipicolinate reductase: dapB (J9253_03530).
  (2S,4S)-4-Hydroxy-2,3,4,5-tetrahydrodipicolinate => 2,3,4,5-Tetrahydrodipicolinate. 2,3,4,5-Tetrahydrodipicolinate + NADP+ + H2O <=> (2S,4S)-4-Hydroxy-2,3,4,5-tetrahydrodipicolinate + NADPH + H+ (R04199, EC 1.17.1.8). Catalysed by 4-hydroxy-tetrahydrodipicolinate reductase: dapB.

[Other genes on the map]
  J9253_11840: aspartate-semialdehyde dehydrogenase [K00133; EC 1.2.1.11]
  asd (J9253_15360): aspartate-semialdehyde dehydrogenase [K00133; EC 1.2.1.11]

[Compounds on the reference map, across all species]
S-Adenosyl-L-methionine; Pyruvate; L-Aspartate; Sulfate; L-Arginine; L-Serine; L-Tyrosine; L-Threonine; Adenylyl sulfate; L-Aspartate 4-semialdehyde; Isonocardicin A; 3-(4-Hydroxyphenyl)pyruvate; Nocardicin E; Nocardicin A; 4-Phospho-L-aspartate; (S)-4-Hydroxymandelate; 4-Hydroxyphenylglyoxylate; 2,3,4,5-Tetrahydrodipicolinate; N-Acetyl-L-2-amino-6-oxopimelate; L-4-Hydroxyphenylglycine; SQ 26180; Nocardicin C; Isonocardicin C; Nocardicin G; (2S,4S)-4-Hydroxy-2,3,4,5-tetrahydrodipicolinate; C20911; C20912; C20913; C20914; C20915; C20916; Tabtoxin; Tabtoxinine-beta-lactam; Isotabtoxin; Tabtoxinine-delta-lactam; N1-Acetyl-tabtoxinine-beta-lactam; Sulfazecin; MM 42842; 3alpha-Hydroxy-3-aminoacylmonobactamic acid

[Related pathways]
  Alanine, aspartate and glutamate metabolism; Glycine, serine and threonine metabolism; Lysine biosynthesis; Phenylalanine, tyrosine and tryptophan biosynthesis
